L-phenylalanine biosynthesis in Embleya scabrispora

Class: Amino-acid biosynthesis. Proteins placed by automatic annotation (unreviewed entries).

Sub-pathway: phenylpyruvate from prephenate
Step 1 of 1: prephenate dehydratase (EC 4.2.1.51). Genes: pheA (B4N89_15110, A0A1T3NZ22)
  prephenate + H(+) = 3-phenylpyruvate + CO2 + H2O [RHEA:21648]
